# Pter
Organism: Mus musculus (translated from human by orthology)
Evidence: text mining, prediction, high-throughput screens or automatic expansion of pathway diagrams; not curated as such by hand
Identifier: Q60866
Protein name: N-acetyltaurine hydrolase

Text-mined or predicted regulation:
- Transcription factors without a cited paper, each regulates transcription of Pter: E2f4, Egr1, Ets1, Fos, Gata3, Tfap2c [PAZAR, DoRothEA confidence D]; Elk1 [ReMap, DoRothEA confidence D]